# Photosynthesis > photophosphorylation > photosystem II > photosynthetic acclimation > acclimation factor activities

Organism: Glycine max
Source: MapMan bin assignment (PLAZA 5.0)

Photosynthesis > photophosphorylation > photosystem II > photosynthetic acclimation > acclimation factor activities > acclimation factor (MPH2) (3):
Glyma.17G113300, LOC100812589, LOC100794397

Photosynthesis > photophosphorylation > photosystem II > photosynthetic acclimation > acclimation factor activities > acclimation factor (APE) (1):
LOC100810571

Photosynthesis > photophosphorylation > photosystem II > photosynthetic acclimation > acclimation factor activities > light-responsive regulatory protein (SEP) (8):
- LOC100306702 (uncharacterized LOC100306702)
- LOC100500418 (uncharacterized LOC100500418)
- LOC100781025 (uncharacterized LOC100781025)
- LOC100783763 (stress enhanced protein 2, chloroplastic)
- LOC100798145 (uncharacterized LOC100798145)
- LOC100803296 (stress enhanced protein 1, chloroplastic)
- LOC100806676 (stress enhanced protein 2, chloroplastic)
- LOC100811033 (uncharacterized LOC100811033)

Identifier: 1.1.1.5.5
Parent bin: Photosynthesis > photophosphorylation > photosystem II > photosynthetic acclimation
Child terms with annotated genes: Photosynthesis > photophosphorylation > photosystem II > photosynthetic acclimation > acclimation factor activities > acclimation factor (MPH2) (3); Photosynthesis > photophosphorylation > photosystem II > photosynthetic acclimation > acclimation factor activities > acclimation factor (APE) (1); Photosynthesis > photophosphorylation > photosystem II > photosynthetic acclimation > acclimation factor activities > light-responsive regulatory protein (SEP) (8)
